Organism: Quercus lobata

Inferred computationally, by protein orthology, from the curated rice pathway; names of forms and residue numbers follow that pathway's proteins.

Steps:

Reaction 1: Lysine decarboxylase
L-Lys → CO2 + cadaverine
Compartment: cytosol
Enzyme or catalyst: LOC115977307, lysine decarboxylase activity (EC 4.1.1.18)
Where:
  L-Lys = L-lysinium(1+)

Members (1): LOC115977307

Pathway: Lysine degradation I
Plant Reactome R-QLO-1119446; GO: L-lysine catabolic process (GO:0019477)

Part of: Amino acid catabolism